Gluconeogenesis in Azospirillum brasilense Sp 7

Genome GCF_001315015.1 (Alphaproteobacteria); 3 of 6 orthologous groups present.

- PpsA, Phosphoenolpyruvate synthase/pyruvate phosphate dikinase (COG0574; EC 2.7.9.1;EC 2.7.9.2): AMK58_RS07005 (WP_059398765.1, 586 aa), AMK58_RS27295 (WP_035682612.1, 897 aa)
  pyruvate + phosphate + ATP = phosphoenolpyruvate + AMP + diphosphate + H(+); pyruvate + ATP + H2O = phosphoenolpyruvate + AMP + phosphate + 2 H(+)
- PckG, Phosphoenolpyruvate carboxykinase, GTP-dependent (COG1274; EC 4.1.1.32): AMK58_RS23420 (WP_257722162.1, 622 aa)
  oxaloacetate + GTP = phosphoenolpyruvate + GDP + CO2
- SuhB, Archaeal fructose-1,6-bisphosphatase (COG0483; EC 3.1.3.11): AMK58_RS09395 (WP_059398833.1, 284 aa), AMK58_RS11925 (WP_035671372.1, 260 aa), AMK58_RS17565 (WP_035676033.1, 270 aa)
  beta-D-fructose 1,6-bisphosphate + H2O = beta-D-fructose 6-phosphate + phosphate
Not found in this genome: PckA (COG1866), Fbp (COG0158), FbpC (COG3855)
